Lysine biosynthesis in Ellagibacter isourolithinifaciens
Subsystem of 2137581.3 (emmamglass/ProbioticsAndWomensHealth), a genome-scale metabolic model of Ellagibacter isourolithinifaciens. It holds 12 reactions and 17 genes.
The model file names no subsystems; reactions are grouped by the subsystem or pathway that their identifiers have in BiGG, VMH, KEGG or MetaCyc, so a group may be only a fragment of its pathway.
The model names genes by KEGG entries, such as mas:Mahau_2250. These are probably homologs, not this organism's own genes.

1. 2-Aminoadipic Aminotransferase, EC 2.6.1.39
   L-2-Aminoadipate + 2-Oxoglutarate <=> 2-Oxoadipate + L-Glutamate  (cytosol)
   Genes: mas:Mahau_2250 or artp:E5206_03740 or clb:Clo1100_2190 or sti:Sthe_2225 or eyy:EGYY_28180

2. N-Succinyl-L-2,6-Diaminoheptanedioate:2-Oxoglutarate Amino-Transferase, EC 2.6.1.17
   2-Oxoglutarate + N-Succinyl-L-2,6-diaminopimelate <=> N-Succinyl-L-2-amino-6-oxopimelate + L-Glutamate  (cytosol)
   Genes: eyy:EGYY_08810

3. Succinyl-Coa:2,3,4,5-Tetrahydropyridine-2,6-Dicarboxylate N-Succinyltransferase, EC 2.3.1.117
   H2O + Succinyl-CoA + tetrahydrodipicolinate <=> N-Succinyl-L-2-amino-6-oxopimelate + CoA  (cytosol)

4. N-Succinyl-LL-2,6-diaminoheptanedioate amidohydrolase, EC 3.5.1.18
   N-Succinyl-L-2,6-diaminopimelate + H2O <=> Succinate + LL-2,6-Diaminopimelate  (cytosol)
   Genes: eyy:EGYY_01560 or crs:FQB35_02725

5. Ll-Dap Aminotransferase, EC 2.6.1.83
   2-Oxoglutarate + LL-2,6-Diaminopimelate => H2O + L-Glutamate + H+ + tetrahydrodipicolinate  (cytosol)
   Genes: cbac:JI75_00665

6. (S)-2,3,4,5-tetrahydropyridine-2,6-dicarboxylate:NAD(P)+ oxidoreductase, EC 1.3.1.26
   tetrahydrodipicolinate + NAD <=> Dihydrodipicolinate + NADH + H+  (cytosol)
   Genes: ele:Elen_1627

7. (S)-2,3,4,5-tetrahydropyridine-2,6-dicarboxylate:NAD(P)+ oxidoreductase, EC 1.3.1.26
   NADP + tetrahydrodipicolinate <=> NADPH + H+ + Dihydrodipicolinate  (cytosol)
   Genes: ele:Elen_1627

8. Acetyl-CoA:L-2,3,4,5-tetrahydrodipicolinate N2-acetyltransferase, EC 2.3.1.89
   H2O + Acetyl-CoA + tetrahydrodipicolinate <=> L-2-Acetamido-6-oxopimelate + CoA  (cytosol)
   Genes: erm:EYR00_10605

9. DAPE, EC 5.1.1.7
   LL-2,6-Diaminopimelate <=> meso-2,6-Diaminopimelate  (cytosol)
   Genes: ddt:AAY81_05735

10. DAP-decarboxylase, EC 4.1.1.20
   H+ + meso-2,6-Diaminopimelate => L-Lysine + CO2  (cytosol)
   Genes: aeq:AEQU_1977

11. Udp-N-Acetylmuramoyl-L-Alanyl-D-Glutamate:(L)-Meso-2,6-Diaminoheptanedioate Gamma-Ligase (Adp-Forming), EC 6.3.2.13
   ATP + meso-2,6-Diaminopimelate + UDP-N-acetylmuramoyl-L-alanyl-D-glutamate => UDP-N-acetylmuramoyl-L-alanyl-D-gamma-glutamyl-meso-2-6-diaminopimelate + ADP + Phosphate + H+  (cytosol)
   Genes: ele:Elen_2100

12. UDP-N-acetylmuramoyl-L-alanyl-D-glutamyl-meso-2,6-diaminopimeloyl-D-alanyl-D-alanine synthetase, EC 6.3.2.10, 6.3.2.15
   Ala-Ala + UDP-N-acetylmuramoyl-L-alanyl-D-gamma-glutamyl-meso-2-6-diaminopimelate + ATP <=> UDP-N-acetylmuramoyl-L-alanyl-D-glutamyl-6-carboxy-L-lysyl-D-alanyl- D-alanine + ADP + Phosphate + H+  (cytosol)
   Genes: net:Neut_0907 or halk:CUU95_12670 or ele:Elen_2099

Genes: net:Neut_0907, halk:CUU95_12670, ele:Elen_2099, ele:Elen_1627, erm:EYR00_10605, mas:Mahau_2250, artp:E5206_03740, clb:Clo1100_2190, sti:Sthe_2225, eyy:EGYY_28180, eyy:EGYY_01560, crs:FQB35_02725, cbac:JI75_00665, ddt:AAY81_05735, aeq:AEQU_1977, ele:Elen_2100, eyy:EGYY_08810